A KEGG organism pathway
Organism: Trichodesmium erythraeum (Prokaryotes > Bacteria > Cyanobacteriota > Trichodesmium)
Projected from a reference pathway through KEGG orthologs, so not all of it need apply to this organism.

[Reaction sequence 1]
1) L-Aspartate => 4-Phospho-L-aspartate. ATP + L-Aspartate <=> ADP + 4-Phospho-L-aspartate (R00480, EC 2.7.2.4). Catalysed by aspartate kinase: Tery_0087.
2) 4-Phospho-L-aspartate => L-Aspartate 4-semialdehyde. L-Aspartate 4-semialdehyde + Orthophosphate + NADP+ <=> 4-Phospho-L-aspartate + NADPH + H+ (R02291, EC 1.2.1.11). Catalysed by aspartate-semialdehyde dehydrogenase: Tery_0587.
3) L-Aspartate 4-semialdehyde <=> L-Homoserine. L-Homoserine + NAD+ <=> L-Aspartate 4-semialdehyde + NADH + H+ (R01773, EC 1.1.1.3). Catalysed by homoserine dehydrogenase: Tery_4567. Alternatively: L-Homoserine + NADP+ <=> L-Aspartate 4-semialdehyde + NADPH + H+ (R01775, EC 1.1.1.3). Catalysed by homoserine dehydrogenase: Tery_4567.
4) L-Homoserine => O-Phospho-L-homoserine. ATP + L-Homoserine <=> ADP + O-Phospho-L-homoserine (R01771, EC 2.7.1.39). Catalysed by homoserine kinase: Tery_1018.
5) O-Phospho-L-homoserine => L-Threonine. O-Phospho-L-homoserine + H2O <=> L-Threonine + Orthophosphate (R01466, EC 4.2.3.1). Catalysed by threonine synthase: Tery_4348, Tery_0140.

[Reaction sequence 2]
1) Glycine + Lipoylprotein <=> [Protein]-S8-aminomethyldihydrolipoyllysine + CO2 (R03425, EC 1.4.4.2). Catalysed by glycine cleavage system P protein (glycine dehydrogenase): Tery_5031.
2) [Protein]-S8-aminomethyldihydrolipoyllysine + Tetrahydrofolate <=> Dihydrolipoylprotein + 5,10-Methylenetetrahydrofolate + Ammonia (R04125, EC 2.1.2.10). Catalysed by glycine cleavage system T protein (aminomethyltransferase): Tery_2041.
3) Dihydrolipoylprotein => Lipoylprotein. Dihydrolipoylprotein + NAD+ <=> Lipoylprotein + NADH + H+ (R03815, EC 1.8.1.4). Catalysed by dihydrolipoyl dehydrogenase: Tery_3171.
4) From the substrate of step 2: Glycine + Tetrahydrofolate => Ammonia + 5,10-Methylenetetrahydrofolate. Glycine + Tetrahydrofolate + NAD+ <=> 5,10-Methylenetetrahydrofolate + Ammonia + CO2 + NADH + H+ (R01221, EC 1.4.1.27). Catalysed by glycine cleavage system P protein (glycine dehydrogenase): Tery_5031; dihydrolipoyl dehydrogenase: Tery_3171; glycine cleavage system T protein (aminomethyltransferase): Tery_2041; glycine cleavage system H protein: Tery_5032.

[Further reactions]
* Glycine <=> L-Serine. 5,10-Methylenetetrahydrofolate + Glycine + H2O <=> Tetrahydrofolate + L-Serine (R00945, EC 2.1.2.1). Catalysed by glycine hydroxymethyltransferase: Tery_2660.
* 3-Phospho-D-glycerate <=> 3-Phosphonooxypyruvate. 3-Phospho-D-glycerate + NAD+ <=> 3-Phosphonooxypyruvate + NADH + H+ (R01513, EC 1.1.1.95). Catalysed by D-3-phosphoglycerate dehydrogenase / 2-oxoglutarate reductase: Tery_4196.
* L-Threonine <=> Glycine. L-Threonine <=> Glycine + Acetaldehyde (R00751, EC 4.1.2.48). Catalysed by threonine aldolase: Tery_1646.
* Sarcosine => Betaine. 2 S-Adenosyl-L-methionine + Sarcosine <=> 2 S-Adenosyl-L-homocysteine + Betaine (R10061, EC 2.1.1.157). Catalysed by sarcosine/dimethylglycine N-methyltransferase: Tery_2447, Tery_4388.
* Aminoacetone => Methylglyoxal. Aminoacetone + H2O + Oxygen <=> Methylglyoxal + Ammonia + Hydrogen peroxide (R02529, EC 1.4.3.21, 1.4.3.4). Catalysed by monoamine oxidase: Tery_1366; primary-amine oxidase: Tery_1383.
* Glycine => Guanidinoacetate. L-Arginine + Glycine <=> L-Ornithine + Guanidinoacetate (R00565, EC 2.1.4.1). Catalysed by glycine amidinotransferase: Tery_3130.
* Glycine <=> L-Allothreonine. L-Allothreonine <=> Glycine + Acetaldehyde (R06171, EC 4.1.2.48). Catalysed by threonine aldolase: Tery_1646.
* L-Allothreonine => L-2-Amino-3-oxobutanoic acid. L-Allothreonine + NADP+ <=> L-2-Amino-3-oxobutanoic acid + NADPH + H+ (R10851, EC 1.1.1.381). Catalysed by 3-hydroxy acid dehydrogenase / malonic semialdehyde reductase: Tery_0205.
* L-Serine => L-Tryptophan. L-Serine + Indoleglycerol phosphate <=> L-Tryptophan + D-Glyceraldehyde 3-phosphate + H2O (R02722, EC 4.2.1.20). Catalysed by tryptophan synthase alpha chain: Tery_4493; tryptophan synthase beta chain: Tery_0581.
* D-Glycerate => 3-Phospho-D-glycerate. ATP + D-Glycerate <=> ADP + 3-Phospho-D-glycerate (R01514, EC 2.7.1.31). Catalysed by D-glycerate 3-kinase: Tery_3799.
* 2-Phospho-D-glycerate <=> 3-Phospho-D-glycerate (R01518, EC 5.4.2.12). Catalysed by 2,3-bisphosphoglycerate-independent phosphoglycerate mutase: Tery_1011.

The pathway described above: Glycine, serine and threonine metabolism - Trichodesmium erythraeum
KEGG pathway ter00260
Class: Metabolism > Amino acid metabolism

[Modules complete in this genome]
* Threonine biosynthesis, aspartate => homoserine => threonine (M00018)
* Glycine cleavage system (M00621)
